Organism: Desulfofundulus thermobenzoicus. Proteins placed by automatic annotation (unreviewed entries).

Sub-pathway: 7,8-dihydroneopterin triphosphate from GTP
Step 1 of 1: GTP cyclohydrolase I (EC 3.5.4.16). Genes: folE (GFC01_14125, A0A6N7ITG8)
  GTP + H2O = 7,8-dihydroneopterin 3'-triphosphate + formate + H(+) [RHEA:17473]

Pathway: 7,8-dihydroneopterin triphosphate biosynthesis (cofactor biosynthesis) in Desulfofundulus thermobenzoicus.
